A KEGG organism pathway
Organism: Qiania dongpingensis (Prokaryotes > Bacteria > Clostridia > Qiania)
Projected from a reference pathway through KEGG orthologs, so not all of it need apply to this organism.

[Genes]
  eno (H9Q78_02720): phosphopyruvate hydratase [K01689; EC 4.2.1.11]
  H9Q78_12750: polyribonucleotide nucleotidyltransferase [K00962; EC 2.7.7.8]
  rnr (H9Q78_02710): ribonuclease R [K12573; EC 3.1.13.1]
  H9Q78_13955: DEAD/DEAH box helicase [K05592; EC 5.6.2.7]
  rho (H9Q78_09750): transcription termination factor Rho [K03628]
  rny (H9Q78_02565): ribonuclease Y [K18682; EC 3.1.-.-]
  H9Q78_03440: ribonuclease J [K12574; EC 3.1.-.-]
  pfkA (H9Q78_11515): 6-phosphofructokinase [K00850; EC 2.7.1.11]
  dnaK (H9Q78_04440): molecular chaperone DnaK [K04043]
  groL (H9Q78_00030): chaperonin GroEL [K04077; EC 5.6.1.7]
  H9Q78_12165: RNA degradosome polyphosphate kinase [K00937; EC 2.7.4.1]

This pathway is RNA degradation - Qiania dongpingensis.
KEGG pathway qdo03018
Class: Genetic Information Processing > Folding, sorting and degradation

The correct processing, quality control and turnover of cellular RNA molecules are critical to many aspects in the expression of genetic information. In eukaryotes, two major pathways of mRNA decay exist and both pathways are initiated by poly(A) shortening of the mRNA. In the 5' to 3' pathway, this is followed by decapping which then permits the 5' to 3' exonucleolytic degradation of transcripts. In the 3' to 5' pathway, the exosome, a large multisubunit complex, plays a key role. The exosome exists in archaeal cells, too. In bacteria, endoribonuclease E, a key enzyme involved in RNA decay and processing, organizes a protein complex called degradosome. RNase E or R interacts with the phosphate-dependent exoribonuclease polynucleotide phosphorylase, DEAD-box helicases, and additional factors in the RNA-degrading complex.
